Organism: Nonomuraea zeae. Proteins placed by automatic annotation (unreviewed entries).

Member: dTDP-4-dehydrorhamnose 3,5-epimerase (EC 5.1.3.13). Genes: rfbC (ETD85_32965, A0A5S4G8F8)
  dTDP-4-dehydro-6-deoxy-alpha-D-glucose = dTDP-4-dehydro-beta-L-rhamnose [RHEA:16969]
Other members. Genes: rfbD (ETD85_02610, A0A5S4HIZ5)

Pathway: dTDP-L-rhamnose biosynthesis (carbohydrate biosynthesis) in Nonomuraea zeae.
